MapMan bin: RNA processing > organelle machinery > pre-RNA splicing > plastidial RNA splicing
Species: Marchantia polymorpha
Database: MapMan bin assignment (MapMan store resource 538)
Identifier: 16.6.1.1
Parent bin: RNA processing > organelle machinery > pre-RNA splicing
Child terms with annotated genes: RNA processing > organelle machinery > pre-RNA splicing > plastidial RNA splicing > CFM-type splicing factor families (2); RNA processing > organelle machinery > pre-RNA splicing > plastidial RNA splicing > group-II intron splicing RNA helicase (RH3) (1); RNA processing > organelle machinery > pre-RNA splicing > plastidial RNA splicing > splicing factor (cPTH ) (1); RNA processing > organelle machinery > pre-RNA splicing > plastidial RNA splicing > group-II intron splicing RNA helicase (ISE2) (1); RNA processing > organelle machinery > pre-RNA splicing > plastidial RNA splicing > splicing factor (PBF2) (1); RNA processing > organelle machinery > pre-RNA splicing > plastidial RNA splicing > splicing factor (OTP51) (1); RNA processing > organelle machinery > pre-RNA splicing > plastidial RNA splicing > organelle RNA splicing factor (APO) (1); RNA processing > organelle machinery > pre-RNA splicing > plastidial RNA splicing > splicing factor (PDM3) (2); RNA processing > organelle machinery > pre-RNA splicing > plastidial RNA splicing > splicing factor (PDM4) (1); RNA processing > organelle machinery > pre-RNA splicing > plastidial RNA splicing > splicing factor (HPE1) (1); RNA processing > organelle machinery > pre-RNA splicing > plastidial RNA splicing > trans-splicing factor (EMB2654) (1); RNA processing > organelle machinery > pre-RNA splicing > plastidial RNA splicing > trans-splicing factor (PPR4) (1); RNA processing > organelle machinery > pre-RNA splicing > plastidial RNA splicing > maturase (MatK) (1); RNA processing > organelle machinery > pre-RNA splicing > plastidial RNA splicing > ribonuclease (RNC1) (1); RNA processing > organelle machinery > pre-RNA splicing > plastidial RNA splicing > basal splicing factor (WTF1) (1)

RNA processing > organelle machinery > pre-RNA splicing > plastidial RNA splicing > CFM-type splicing factor families (2):
mapoly0113s0060, mapoly0141s0032

RNA processing > organelle machinery > pre-RNA splicing > plastidial RNA splicing > group-II intron splicing RNA helicase (RH3) (1):
mapoly0039s0077

RNA processing > organelle machinery > pre-RNA splicing > plastidial RNA splicing > splicing factor (cPTH ) (1):
mapoly0002s0168

RNA processing > organelle machinery > pre-RNA splicing > plastidial RNA splicing > group-II intron splicing RNA helicase (ISE2) (1):
mapoly0098s0053

RNA processing > organelle machinery > pre-RNA splicing > plastidial RNA splicing > splicing factor (PBF2) (1):
mapoly0002s0203

RNA processing > organelle machinery > pre-RNA splicing > plastidial RNA splicing > splicing factor (OTP51) (1):
- mapoly0036s0055

RNA processing > organelle machinery > pre-RNA splicing > plastidial RNA splicing > organelle RNA splicing factor (APO) (1):
mapoly0013s0143

RNA processing > organelle machinery > pre-RNA splicing > plastidial RNA splicing > splicing factor (PDM3) (2):
mapoly0036s0086, mapoly0061s0076

RNA processing > organelle machinery > pre-RNA splicing > plastidial RNA splicing > splicing factor (PDM4) (1):
mapoly0001s0556

RNA processing > organelle machinery > pre-RNA splicing > plastidial RNA splicing > splicing factor (HPE1) (1):
mapoly0001s0497

RNA processing > organelle machinery > pre-RNA splicing > plastidial RNA splicing > trans-splicing factor (EMB2654) (1):
- mapoly0043s0117

RNA processing > organelle machinery > pre-RNA splicing > plastidial RNA splicing > trans-splicing factor (PPR4) (1):
mapoly0061s0009

RNA processing > organelle machinery > pre-RNA splicing > plastidial RNA splicing > maturase (MatK) (1):
- yp_009479608.1

RNA processing > organelle machinery > pre-RNA splicing > plastidial RNA splicing > ribonuclease (RNC1) (1):
- mapoly0005s0153

RNA processing > organelle machinery > pre-RNA splicing > plastidial RNA splicing > basal splicing factor (WTF1) (1):
mapoly0022s0123
